2292441.3 (emmamglass/ProbioticsAndWomensHealth), a genome-scale metabolic model of Paratractidigestivibacter faecalis: subsystems with one or two reactions
The model file names no subsystems; reactions are grouped by the subsystem or pathway that their identifiers have in BiGG, VMH, KEGG or MetaCyc, so a group may be only a fragment of its pathway.
Gene identifiers with a prefix, such as para:BTO02_13890, appear to be sequence matches in KEGG and can belong to other species.

- Phosphoenolpyruvate + Glycerone => Pyruvate + Glycerone-phosphate in the cytosol. Phosphoenolpyruvate:glycerone phosphotransferase (EC 2.7.1.121), encoded by para:BTO02_13890 or sesp:BN6_73220 or mant:BHD05_11420 or soo:FBF35_10290.
Subsystem: glycerol degradation V

- 3-Oxostearoyl-CoA + NADPH + H+ <=> 3-Hydroxystearoyl-CoA + NADP in the cytosol. rxn07573 (EC 1.1.1.-), encoded by btt:HD73_2123 or pmat:BBI11_10840 or caer:CSV91_00265 or spoa:EQM13_17665.
Subsystem: Biosynthesis of unsaturated fatty acids

- NAD + FMNH2 <=> NADH + FMN + H+ in the cytosol. FMNH2:NAD+ oxidoreductase (EC 1.5.1.-, 1.5.1.29, 1.5.1.39), encoded by afn:Acfer_0191 or nin:NADRNF5_1431 or mpi:Mpet_2012.
- NADPH + FMN + H+ <=> NADP + FMNH2 in the cytosol. FMN reductase (EC 1.5.1.-, 1.5.1.29, 1.5.1.38), encoded by afn:Acfer_0191 or nin:NADRNF5_1431 or mpi:Mpet_2012.
Subsystem: Butirosin and neomycin biosynthesis

- L-Ascorbate + Protein N-pros-phosphohistidine <=> L-Ascorbate 6-phosphate + Protein histidine in the cytosol. rxn07486 (EC 2.7.1.69), encoded by apv:Apar_1286 or apv:Apar_1284 or pih:UB51_09680 or apv:Apar_1285.
- Glucurone + 2 H2O + NAD <=> D-Glucarate + NADH + 3 H+ in the cytosol. D-Glucuronolactone:NAD+ oxidoreductase (EC 1.2.1.3), encoded by pcat:Pcatena_13950.
Subsystem: Ascorbate and aldarate metabolism

- beta-D-Glucosyl-2-coumarinate + H2O <=> beta-D-Glucose + 2-Coumarinate in the cytosol. Beta-D-Glucosyl-2-Coumarinate Glucohydrolase (EC 3.2.1.21), encoded by pft:JBW_04368 or ols:Olsu_1723 or ols:Olsu_1724 or now:GBF35_11770 or ols:Olsu_1725 or ols:Olsu_0060 or drc:G0Q07_01970 or erd:G7062_03740 or bka:AH68_10000 or fpa:FPR_09740.
Subsystem: Phenylpropanoid biosynthesis

- (2-Naphthyl)methanol + NAD <=> 2-Naphthaldehyde + NADH + H+ in the cytosol. Alcohol:Nad+ Oxidoreductase (EC 1.1.1.1), encoded by sgp:SpiGrapes_1472 or pcat:Pcatena_13940 or sbu:SpiBuddy_2716 or apv:Apar_0629.
- 1-Naphthalenemethanol + NAD <=> 1-Naphthaldehyde + NADH + H+ in the cytosol. 1-Hydroxymethylnaphthalene:Nad+ Oxidoreductase (EC 1.1.1.1), encoded by sgp:SpiGrapes_1472 or pcat:Pcatena_13940 or sbu:SpiBuddy_2716 or apv:Apar_0629.
Subsystem: Naphthalene degradation

- 3,4-Dihydroxymandelaldehyde + NADH + H+ <=> 3,4-Dihydroxyphenylethyleneglycol + NAD in the cytosol. 3,4-Dihydroxyphenylglycolaldehyde Reductase (EC 1.1.1.1), encoded by sgp:SpiGrapes_1472 or pcat:Pcatena_13940 or sbu:SpiBuddy_2716 or apv:Apar_0629.
- 2 p-hydroxyphenylpyruvate + O2 => 2 4-Hydroxyphenylacetate + 2 CO2 in the cytosol. 4-Hydroxyphenylpyruvate:oxygen oxidoreductase (decarboxylating) (EC 1.2.3.13), no gene assigned.
Subsystem: Tyrosine metabolism

- Molybdopterin + ATP <=> 5'-O-{[({[(5aR,8R,9aR)-2-amino-4-oxo-6-sulfanyl-7-sulfido-3,5,5a,8,9a,10-hexahydro-4H-pyrano[3,2-g]pteridin-8-yl]methoxy}phosphinato)oxy]phosphinato}adenosine + PPi in the cytosol. ATP:molybdopterin adenylyltransferase (EC 2.7.7.75), encoded by elm:ELI_2672 or toc:Toce_0276.
- Molybdate + 5'-O-{[({[(5aR,8R,9aR)-2-amino-4-oxo-6-sulfanyl-7-sulfido-3,5,5a,8,9a,10-hexahydro-4H-pyrano[3,2-g]pteridin-8-yl]methoxy}phosphinato)oxy]phosphinato}adenosine + H+ <=> Mo-molybdopterin + H2O + AMP in the cytosol. Adenylyl-Molybdopterin:Molybdate Molybdate Transferase (Amp-Forming) (EC 2.10.1.1), encoded by lxl:KDY119_02433 or aai:AARI_04680 or iva:Isova_2221.
Subsystem: molybdenum cofactor biosynthesis

- D-Ribulose5-phosphate <=> D-Arabinose5-phosphate in the cytosol. D-Arabinose-5-Phosphate Aldose-Ketose-Isomerase (EC 5.3.1.13), encoded by apv:Apar_1282.
Subsystem: superpathway of (Kdo)2-lipid A biosynthesis

- UDP-N-acetylglucosamine + Undecaprenylphosphate <=> UMP + Undecaprenyl diphospho N-acetyl-glucosamine in the cytosol. Udp-N-Acetyl-D-Glucosamine:Undecaprenyl-Phosphate N-Acetyl-D-Glucosamine Phosphotransferase (EC 2.7.8.33), encoded by ols:Olsu_0744.
Subsystem: enterobacterial common antigen biosynthesis

- 3-Hydroxybutanoyl-CoA + NADP <=> NADPH + H+ + Acetoacetyl-CoA in the cytosol. (S)-3-Hydroxybutanoyl-CoA:NADP+ oxidoreductase (EC 1.1.1.157, 1.1.1.36), encoded by rto:RTO_23190.
Subsystem: acetyl-CoA fermentation to butanoate II

- dTDPglucose => dTDP-4-oxo-6-deoxy-D-glucose + H2O in the cytosol. Dtdp-Glucose 4,6-Dehydratase (EC 4.2.1.46), encoded by caer:CSV91_03715.
- ATP + D-Glucose <=> D-glucose-6-phosphate + ADP + H+ in the cytosol. Hexokinase (EC 2.7.1.1, 2.7.1.2), encoded by ols:Olsu_1281 or aon:DEH84_11885 or pbh:AAW51_3022 or apv:Apar_0320 or myl:C3E77_01360.
Subsystem: Streptomycin biosynthesis

- Aminofructose 6-phosphate + ribose-5-phosphate <=> Iminoerythrose 4-phosphate + Sedoheptulose7-phosphate in the cytosol. 1-deoxy-1-imino-D-erythrose 4-phosphate synthase (EC 2.2.1.1), encoded by caer:CSV91_04815 or apv:Apar_0129 or caer:CSV91_04820.
Subsystem: Biosynthesis of ansamycins

- Acrylamide + H2O => Acrylate + NH3 in the cytosol. Acrylamidase (EC 3.5.1.4), encoded by lagg:B0E33_10030 or vei:Veis_0353.
- Acetate + Lactoyl-CoA <=> Acetyl-CoA + L-Lactate in the cytosol. rxn03798 (EC 2.8.3.1), encoded by rto:RTO_23200.
Subsystem: Styrene degradation

- Glu-tRNA(Gln) + H2O + ATP + L-Glutamine <=> Gln-tRNA(Gln) + ADP + Phosphate + L-Glutamate + H+ in the cytosol. Glu-Trna(Gln):L-Glutamine Amido-Ligase(Adp-Forming) (EC 6.3.5.7), encoded by pcat:Pcatena_04990 or olo:ADJ70_09055 or ols:Olsu_0693.
- Asn-tRNA(Asn) + ADP + Phosphate + L-Glutamate + 2 H+ <=> Asp-tRNA(Asn) + H2O + ATP + L-Glutamine in the cytosol. Asp-tRNA(Asn):L-glutamine amido-ligase (ADP-forming) (EC 6.3.5.6), encoded by pcat:Pcatena_04990 or olo:ADJ70_09055 or ols:Olsu_0693.
Subsystem: Aminoacyl-tRNA biosynthesis

- Phosphate + Acetyl-CoA <=> Acetylphosphate + CoA in the cytosol. Acetyl-Coa:Phosphate Acetyltransferase (EC 2.3.1.8), encoded by caer:CSV91_00995 or eyy:EGYY_07750 or pcat:Pcatena_07000.
- ATP + Acetate <=> ADP + Acetylphosphate in the cytosol. Acetate Kinase (Ec:2.7.2.1) (EC 2.7.2.15), encoded by pcat:Pcatena_06910.
Subsystem: Taurine and hypotaurine metabolism

- scyllo-Inositol + NAD <=> 2-Inosose + NADH + H+ in the cytosol. Scyllo-Inositol:Nad+ Oxidoreductase (EC 1.1.1.-, 1.1.1.370), encoded by tra:Trad_1233.
- NADP + scyllo-Inositol <=> NADPH + H+ + 2-Inosose in the cytosol. scyllo-inositol:NADP+ oxidoreductase (EC 1.1.1.-, 1.1.1.371), encoded by ols:Olsu_0809.
Subsystem: Inositol phosphate metabolism

- BIOT + ATP => Biotinyl-5-AMP + PPi in the cytosol. Biotin:CoA ligase (AMP-forming) (EC 6.2.1.11, 6.3.4.10, 6.3.4.11), encoded by caer:CSV91_07980.
- Apo-[carboxylase] + Biotinyl-5-AMP <=> Holo-[carboxylase] + AMP + 2 H+ in the cytosol. Biotinyl-5'-AMP:apo-[carboxylase] ligase (AMP-forming) (EC 6.3.4.10, 6.3.4.11, 6.3.4.15), encoded by caer:CSV91_07980.
Subsystem: Biotin metabolism

- D-Alanine + ATP + D-Lactate <=> (2R)-2-(D-Alanyloxy)propanoic acid + ADP + Phosphate in the cytosol. D-Alanine:(R)-Lactate Ligase (Adp-Forming) (EC 6.1.2.1), encoded by ols:Olsu_1201.
Subsystem: vancomycin resistance I

- 3-Hydroxy-5-methylhex-4-enoyl-CoA + NAD <=> 5-Methyl-3-oxo-4-hexenoyl-CoA + NADH + H+ in the cytosol. 3-hydroxy-5-methylhex-4-enoyl-CoA:NAD+ oxidoreductase (EC 1.1.1.35), encoded by eel:EUBELI_01653 or pcat:Pcatena_03730.
Subsystem: Geraniol degradation

- Sulfatide + H2O <=> Cerebroside + Sulfate + H+ in the cytosol. Sulfatide sulfohydrolase (EC 3.1.6.1, 3.1.6.8), encoded by vir:X953_15095.
- Ceramide + H2O <=> Sphingoid + Fatty acid in the cytosol. N-Acylsphingosine amidohydrolase (EC 3.5.1.23), encoded by cpo:COPRO5265_1503.
Subsystem: Sphingolipid metabolism

- Estrone 3-sulfate + H2O => Estrone + Sulfate + H+ in the cytosol. Estrone 3-sulfate sulfohydrolase (EC 3.1.6.1, 3.1.6.2), encoded by vir:X953_15095.
Subsystem: Steroid hormone biosynthesis

- Chloroacetic acid + H2O <=> Cl- + Glycolate + H+ in the cytosol. Chloroacetic acid halidohydrolase (EC 3.8.1.2, 3.8.1.3), encoded by noh:G5V57_24585.
Subsystem: Chlorocyclohexane and chlorobenzene degradation

- 3,5,7,9,11,13,15-Heptaoxo-hexadecanoyl-[acp] <=> 7,9,12-Octaketide intermediate 1 in the cytosol. R09259, encoded by svi:Svir_33710.
Subsystem: Biosynthesis of type II polyketide backbone

- GM2 + H2O <=> GM3 + N-Acetyl-beta-D-galactosamine in the cytosol. N-Acetyl-D-galactosaminyl-(N-acetylneuraminyl)-D-galactosyl-D- glucosylceramide N-acetylhexosaminohydrolase (EC 3.2.1.52), encoded by gdj:Gdia_1396.
Subsystem: Glycosphingolipid biosynthesis - ganglio series

- H2O + H+ + 5-Methylthioadenosine <=> 5'-Deoxy-5'-methylthioinosine + NH3 in the cytosol. S-Methyl-5'-Thioadenosine Amidohydrolase (EC 3.5.4.31), encoded by barc:AOA65_0827.
Subsystem: S-methyl-5'-thioadenosine degradation III

- 2-Trimethylaminoethylphosphonate + CTP <=> CMP-2-trimethylaminoethylphosphonate + PPi + H+ in the cytosol. CTP:choline-phosphate cytidylyltransferase (EC 2.7.7.15), encoded by pit:PIN17_A0659.
Subsystem: Phosphonate and phosphinate metabolism

- (4S,7R)-4-Isopropenyl-7-methyl-2-oxo-oxepanone + H2O => (3S)-6-Hydroxy-3-isopropenyl-heptanoate + H+ in the cytosol. 4-isopropenyl-7-methyloxepan-2-one lactonohydrolase (EC 3.1.1.83), encoded by lmoi:VV02_16325.
- Perillaldehyde + H2O + NAD <=> Perillic acid + NADH + 2 H+ in the cytosol. Aldehyde:NAD+ oxidoreductase (EC 1.2.1.3), encoded by pcat:Pcatena_13950.
Subsystem: Limonene and pinene degradation

- 2-Oxepanone + H2O => 6-Hydroxyhexanoate + H+ in the cytosol. epsilon-Caprolactone lactonohydrolase (EC 3.1.1.-, 3.1.1.17), encoded by lmoi:VV02_16325.
Subsystem: Caprolactam degradation

- Cephalosporin C + H2O <=> Deacetylcephalosporin C + Acetate + H+ in the cytosol. Cephalosporin-C acetylhdrolase (EC 3.1.1.41), encoded by ols:Olsu_1284 or ols:Olsu_1283.
Subsystem: Penicillin and cephalosporin biosynthesis

- (S)-4-Hydroxymandelate + FMN <=> 4-Hydroxybenzoylformate + FMNH2 in the cytosol. rxn04482, encoded by fpr:FP2_21160.
Subsystem: Biosynthesis of vancomycin group antibiotics

- Dolichyl phosphate + H+ + GDP-mannose <=> Dolichyl phosphate D-mannose + GDP in the cytosol. GDPmannose:dolichyl-phosphate O-beta-D-mannosyltransferase (EC 2.4.1.83), encoded by ngv:CDO52_17540 or thig:FE785_08585 or satk:SA2016_2048.
Subsystem: N-Glycan biosynthesis

- H2O + Acetyl-CoA + Acetoacetyl-CoA => HMG-CoA + CoA + H+ in the cytosol. Hydroxymethylglutaryl Coa Synthase, Mitochondrial (EC 2.3.3.10, 4.1.3.5), encoded by nmg:Nmag_4021.
Subsystem: Synthesis and degradation of ketone bodies

- 1,2-Dihydronaphthalene-1,2-diol + NADP => 1,2-Naphthalenediol + NADPH + H+ in the cytosol. 1,2-Dihydronaphthalene-1,2-diol dehydrogenase (EC 1.3.1.20), encoded by ppy:PPE_00921.
Subsystem: Metabolism of xenobiotics by cytochrome P450

- O-Acetyl-L-serine + Selenide <=> Acetate + Selenocysteine in the cytosol. O3-Acetyl-L-serine acetate-lyase (adding hydrogen sulfide) (EC 2.5.1.47), encoded by pcat:Pcatena_03200.
Subsystem: superpathway of seleno-compound metabolism

- 4-Hydroxyphenylacetate + H2O <=> Acetate + Quinol in the cytosol. aryl-ester hydrolase (EC 3.1.1.-, 3.1.1.2), no gene assigned.
Subsystem: Bisphenol degradation

- 2 Reduced-ferredoxins + 3 H+ + H2S + L-Aspartate4-semialdehyde <=> 2 Oxidized-ferredoxins + H2O + Homocysteine in the cytosol. rxn41427_c (EC 2.8.1.m), no gene assigned.
Subsystem: L-methionine biosynthesis IV (archaea)

- p-Aminophenol + H2O + H+ <=> NH3 + Quinol in the cytosol. benzene-1,4-diol synthase (EC 3.5.4.-), no gene assigned.
Subsystem: 4-aminophenol degradation

- Malonyl-acyl-carrierprotein- <=> CO2 + Acetyl-ACP in the cytosol. Malonyl-[Acyl-Carrier-Protein] Carboxy-Lyase (EC 2.3.1.-, 2.3.1.41, 4.1.1.-), no gene assigned.
Subsystem: superpathway of fatty acid biosynthesis initiation (E. coli)

- Undecaprenyl diphospho N-acetyl-glucosamine + UDP-N-acetyl-D-mannosamine <=> N-Acetyl-beta-D-mannosaminyl-1,4-N-acetyl-D- glucosaminyldiphosphoundecaprenol + UDP in the cytosol. Udp-N-Acetyl-D-Mannosamine:N-Acetyl-Beta-D-Glucosaminyldiphosphoundecaprenol Beta-1,4-N-Acetylmannosaminyltransferase (EC 2.4.1.187), no gene assigned.
Subsystem: poly(ribitol phosphate) wall teichoic acid biosynthesis I (B. subtilis)

- 2 Malonyl-acyl-carrierprotein- <=> 2 CO2 + Acetoacetyl-ACP + ACP in the cytosol. RXN-12361 (EC 2.3.1.-), no gene assigned.
Subsystem: fatty acid biosynthesis (plant mitochondria)

- H+ + 6 Glycolate => 4 H2O + 2 CO2 + Acetate + 2 Succinate in the cytosol. RXN-1744, no gene assigned.
Subsystem: glycolate degradation II

- Isobutyryl-CoA + 3 H2O + H+ + 2 Malonyl-acyl-carrierprotein- <=> (E)-8-methyl-6-nonenoate + 4 O2 + CoA + 2 ACP in the cytosol. RXN-8926, no gene assigned.
- 9 NADPH + 8 H+ + Isobutyryl-CoA + 2 Malonyl-acyl-carrierprotein- <=> 5 H2O + 9 NADP + CoA + 2 ACP + (E)-8-methyl-6-nonenoate in the cytosol. rxn41088_c, no gene assigned.
Subsystem: capsaicin biosynthesis

- Pyruvate + L-Aspartate4-semialdehyde => Dihydrodipicolinate + 2 H2O + H+ in the cytosol. L-Aspartate-4-Semialdehyde Hydro-Lyase (Adding Pyruvate And Cyclizing) (EC 4.2.1.52), no gene assigned.
Subsystem: L-lysine biosynthesis I

- 3 NADH-P-OR-NOP + 4 H+ + Nitrite <=> 3 NAD(P)+ + 2 H2O + NH3 in the cytosol. Nitrite reductase (NAD(P)H) (EC 1.7.1.4), no gene assigned.
Subsystem: nitrate reduction V (assimilatory)

- 2 Fe2+ [extracellular] <=> 2 Fe2+ [cytosol]. RXN-9458.ce, no gene assigned.
Subsystem: iron reduction and absorption

- 2 NO <=> O2 + N2 in the cytosol. R09996, no gene assigned.
Subsystem: nitrite-dependent anaerobic methane oxidation

- Nitrite [extracellular] + Nitrate [extracellular] <=> Nitrite [cytosol] + Nitrate [cytosol]. nitrate transport in via nitrite antiport, no gene assigned.
Subsystem: nitrate reduction I (denitrification)

- Isopentenyldiphosphate + Farnesyldiphosphate => trans,trans,cis-Geranylgeranyl diphosphate + PPi + H+ in the cytosol. Farnesyl Diphosphate:Isopentenyl Diphosphate Farnesyl Cistransferase (EC 2.5.1.-), no gene assigned.
Subsystem: rubber biosynthesis

- H2O + Geranyldiphosphate <=> Fenchyl alcohol + PPi + H+ in the cytosol. Geranyl-Diphosphate Diphosphate-Lyase [Cyclizing, (-)-Endo-Fenchol-Forming] (EC 4.2.3.10), no gene assigned.
Subsystem: Monoterpenoid biosynthesis

- H2O + ATP + 7 H+ + N2 + 6 Reduced-flavodoxins <=> ADP + Phosphate + 2 NH3 + 6 Oxidized-flavodoxins in the cytosol. Reduced Flavodoxin:Dinitrogen Oxidoreductase (Atp-Hydrolysing) (EC 1.19.6.1), no gene assigned.
Subsystem: nitrogen fixation II (flavodoxin)

- D-Glucose [extracellular] + H+ [extracellular] <=> D-Glucose [cytosol] + H+ [cytosol]. D-glucose transport in via proton symport, no gene assigned.
Subsystem: 1,3-propanediol biosynthesis (engineered)